L-phenylalanine biosynthesis in Humidesulfovibrio mexicanus

Class: Amino-acid biosynthesis. Proteins placed by automatic annotation (unreviewed entries).

Sub-pathway: phenylpyruvate from prephenate
Step 1 of 1: prephenate dehydratase (EC 4.2.1.51); chorismate mutase (EC 5.4.99.5). Genes: SAMN04488503_2427 (A0A239B5C9)
  prephenate + H(+) = 3-phenylpyruvate + CO2 + H2O [RHEA:21648]
  chorismate = prephenate [RHEA:13897]
